Organism: Gordonia oryzae. Proteins placed by automatic annotation (unreviewed entries).

Sub-pathway: AMP from ADP
Step 1 of 1: adenylate kinase (EC 2.7.4.3). Genes: adk (EF294_11080, A0A3N4GG64)
  AMP + ATP = 2 ADP [RHEA:12973]

Sub-pathway: AMP from adenine
Step 1 of 1: adenine phosphoribosyltransferase (EC 2.4.2.7). Genes: apt (EF294_00690, A0A3N4HGH9)
  AMP + diphosphate = 5-phospho-alpha-D-ribose 1-diphosphate + adenine [RHEA:16609]

Pathway: AMP biosynthesis via salvage pathway (purine metabolism) in Gordonia oryzae.
